Leucodelphinidin biosynthesis

Organism: Hordeum vulgare
Source: Plant Reactome R-HVU-1119322; GO: obsolete leucoanthocyanidin biosynthetic process (GO:0051557)

Inferred computationally, by protein orthology, from the curated rice pathway; names of forms and residue numbers follow that pathway's proteins.

Parent pathway: Secondary metabolism

Steps (the source gives no order):

1. eriodictyol+O2+alpha-ketoglutarate->dihydroquercetin+CO2+succinate
Reaction: eriodictyol + O2 + 2OG -> dihydroquercetin + CO2 + SUCCA
Location: cytosol
Catalyst: HORVU.MOREX.r3.2HG0201360, flavanone 3-dioxygenase activity (EC 1.14.11.9)
Where:
  2OG = 2-oxoglutarate(2-)
  dihydroquercetin = (+)-taxifolin
  SUCCA = succinate(2-)

2. dihydrokaempferol + NADPH + H+ + O2 -> dihydroquercetin + NADP+ + H2O
Reaction: dihydrokaempferol + NADPH + H+ + O2 -> dihydroquercetin + NADP+ + H2O
Location: cytosol
Catalyst: flavonoid-3-hydroxylase, flavonoid 3'-monooxygenase activity (EC 1.14.14.82)
Where:
  flavonoid-3-hydroxylase = any of Homologues of flavonoid-3-hydroxylase (LOC_OS10G16974.1), LOC123421981
  Homologues of flavonoid-3-hydroxylase (LOC_OS10G16974.1) = any of LOC123403301, LOC123411420

Members (4): HORVU.MOREX.r3.2HG0201360, LOC123403301, LOC123411420, LOC123421981